# isoprenaline pharmacodynamics pathway

Organism: Mus musculus
Source: Rat Genome Database Pathway Ontology annotations
Evidence codes: ISO sequence orthology

The pathway of isoprenaline-target interaction and of the biochemical or physiological responses to drug. The drug is a non-selective beta adrenergic agonist used for the treatment of heart block and slow heart rate.  Genetic variations can cause differences in the response of the organism to the drug.

Genes annotated directly: ISO from SMPDB (60):
- Abcc8 (ATP-binding cassette, sub-family C member 8)
- Abcc9 (ATP-binding cassette, sub-family C member 9)
- Adrb1 (adrenergic receptor, beta 1)
- Agtr1a (angiotensin II receptor, type 1a)
- Alg10 (ALG10 alpha-1,2-glucosyltransferase)
- Atp1a1 (ATPase, Na+/K+ transporting, alpha 1 polypeptide)
- Atp1a2 (ATPase, Na+/K+ transporting, alpha 2 polypeptide)
- Atp1a3 (ATPase, Na+/K+ transporting, alpha 3 polypeptide)
- Atp1a4 (ATPase, Na+/K+ transporting, alpha 4 polypeptide)
- Atp1b1 (ATPase, Na+/K+ transporting, beta 1 polypeptide)
- Atp1b2 (ATPase, Na+/K+ transporting, beta 2 polypeptide)
- Atp1b3 (ATPase, Na+/K+ transporting, beta 3 polypeptide)
- Atp1b4 (ATPase Na+/K+ transporting, beta 4 polypeptide)
- Atp2a2 (ATPase, Ca++ transporting, cardiac muscle, slow twitch 2)
- Cacna1c (calcium channel, voltage-dependent, L type, alpha 1C subunit)
- Cacna1g (calcium channel, voltage-dependent, T type, alpha 1G subunit)
- Cacna1h (calcium channel, voltage-dependent, T type, alpha 1H subunit)
- Cacna2d2 (calcium channel, voltage-dependent, alpha 2/delta subunit 2)
- Cacnb1 (calcium channel, voltage-dependent, beta 1 subunit)
- Calm1 (calmodulin 1)
- Chrm2 (cholinergic receptor, muscarinic 2, cardiac)
- Dlg1 (discs large MAGUK scaffold protein 1)
- Fxyd2 (FXYD domain-containing ion transport regulator 2)
- Hcn4 (hyperpolarization-activated, cyclic nucleotide-gated K+ 4)
- Itpr1 (inositol 1,4,5-trisphosphate receptor 1)
- Kcna5 (potassium voltage-gated channel, shaker-related subfamily, member 5)
- Kcnd3 (potassium voltage-gated channel, Shal-related family, member 3)
- Kcne1 (potassium voltage-gated channel, Isk-related subfamily, member 1)
- Kcne2 (potassium voltage-gated channel, Isk-related subfamily, gene 2)
- Kcnh2 (potassium voltage-gated channel, subfamily H (eag-related), member 2)
- Kcnip2 (Kv channel-interacting protein 2)
- Kcnj11 (potassium inwardly rectifying channel, subfamily J, member 11)
- Kcnj2 (potassium inwardly-rectifying channel, subfamily J, member 2)
- Kcnj3 (potassium inwardly-rectifying channel, subfamily J, member 3)
- Kcnj4 (potassium inwardly-rectifying channel, subfamily J, member 4)
- Kcnj5 (potassium inwardly-rectifying channel, subfamily J, member 5)
- Kcnj8 (potassium inwardly-rectifying channel, subfamily J, member 8)
- Kcnk1 (potassium channel, subfamily K, member 1)
- Kcnq1 (potassium voltage-gated channel, subfamily Q, member 1)
- Mylk (myosin, light polypeptide kinase)
- Plcb1 (phospholipase C, beta 1)
- Pln (phospholamban)
- Prkaca (protein kinase, cAMP dependent, catalytic, alpha)
- Prkar1a (protein kinase, cAMP dependent regulatory, type I, alpha)
- Ryr2 (ryanodine receptor 2, cardiac)
- Scn5a (sodium channel, voltage-gated, type V, alpha)
- Slc8a1 (solute carrier family 8 (sodium/calcium exchanger), member 1)
- Snta1 (syntrophin, acidic 1)
- Sntb1 (syntrophin, basic 1)
- Sntb2 (syntrophin, basic 2)
- Tnnc1 (troponin C, cardiac/slow skeletal)
- Tnnc2 (troponin C2, fast)
- Tnni1 (troponin I, skeletal, slow 1)
- Tnni2 (troponin I, skeletal, fast 2)
- Tnni3 (troponin I, cardiac 3)
- Tnnt1 (troponin T1, skeletal, slow)
- Tnnt2 (troponin T2, cardiac)
- Tnnt3 (troponin T3, skeletal, fast)
- Tpm1 (tropomyosin 1, alpha)
- Tpm2 (tropomyosin 2, beta)

Identifier: PW:0002503
Parent terms: is a isoprenaline drug pathway
